Organism: Psychrobacillus glaciei. Proteins placed by automatic annotation (unreviewed entries).

Member: pyridoxal 5'-phosphate synthase (glutamine hydrolyzing) (EC 4.3.3.6). Genes: pdxS (PB01_00075, A0A5J6SMD0)
  aldehydo-D-ribose 5-phosphate + D-glyceraldehyde 3-phosphate + L-glutamine = pyridoxal 5'-phosphate + L-glutamate + phosphate + 3 H2O + H(+) [RHEA:31507]
Member: pyridoxal 5'-phosphate synthase (glutamine hydrolyzing) (EC 4.3.3.6); glutaminase (EC 3.5.1.2). Genes: pdxT (PB01_00080, A0A5J6SHX4)
  aldehydo-D-ribose 5-phosphate + D-glyceraldehyde 3-phosphate + L-glutamine = pyridoxal 5'-phosphate + L-glutamate + phosphate + 3 H2O + H(+) [RHEA:31507]
  L-glutamine + H2O = L-glutamate + NH4(+) [RHEA:15889]

Pathway: pyridoxal 5'-phosphate biosynthesis (cofactor biosynthesis) in Psychrobacillus glaciei.
